LPS core biosynthesis in Erwinia typographi

Class: Bacterial outer membrane biogenesis. Proteins placed by automatic annotation (unreviewed entries).

Member: ADP-glyceromanno-heptose 6-epimerase (EC 5.1.3.20). Genes: rfaD (NG99_03645, A0A0A3Z8N3)
  ADP-D-glycero-beta-D-manno-heptose = ADP-L-glycero-beta-D-manno-heptose [RHEA:17577]
Member: D-glycero-beta-D-manno-heptose 1-phosphate adenylyltransferase (EC 2.7.7.70); D-glycero-beta-D-manno-heptose-7-phosphate kinase (EC 2.7.1.167). Genes: hldE (NG99_08460, A0A0A4A9X2)
  D-glycero-beta-D-manno-heptose 1-phosphate + ATP + H(+) = ADP-D-glycero-beta-D-manno-heptose + diphosphate [RHEA:27465]
  D-glycero-beta-D-manno-heptose 7-phosphate + ATP = D-glycero-beta-D-manno-heptose 1,7-bisphosphate + ADP + H(+) [RHEA:27473]
Member: lipid IVA 3-deoxy-D-manno-octulosonic acid transferase (EC 2.4.99.12); (Kdo)-lipid IVA 3-deoxy-D-manno-octulosonic acid transferase (EC 2.4.99.13). Genes: NG99_03590 (A0A0A4AC81)
  lipid IVA (E. coli) + CMP-3-deoxy-beta-D-manno-octulosonate = alpha-Kdo-(2->6)-lipid IVA (E. coli) + CMP + H(+) [RHEA:28066]
  alpha-Kdo-(2->6)-lipid IVA (E. coli) + CMP-3-deoxy-beta-D-manno-octulosonate = alpha-Kdo-(2->4)-alpha-Kdo-(2->6)-lipid IVA (E. coli) + CMP + H(+) [RHEA:28062]
